A KEGG organism pathway
Organism: Phaseolus vulgaris (common bean) (Eukaryotes > Plants > Eudicots > Pea family)
Genes are placed on KEGG's reference pathway by orthology. The organism may not use every step.

## Reactions
- 2-Aminoethylphosphonate => CMP-2-aminoethylphosphonate. CTP + 2-Aminoethylphosphonate <=> Diphosphate + CMP-2-aminoethylphosphonate (R04247, EC 2.7.7.14). Catalysed by ethanolamine-phosphate cytidylyltransferase: 137812778, PECT1 (137826781).
- CMP-2-aminoethylphosphonate => Diacylglyceryl-2-aminoethylphosphonate. CMP-2-aminoethylphosphonate + 1,2-Diacyl-sn-glycerol <=> CMP + Diacylglyceryl-2-aminoethylphosphonate (R04920, EC 2.7.8.1). Catalysed by ethanolaminephosphotransferase: 137806391, 137814771.
- N-Trimethyl-2-aminoethylphosphonate => CMP-N-trimethyl-2-aminoethylphosphonate. CTP + N-Trimethyl-2-aminoethylphosphonate <=> Diphosphate + CMP-N-trimethyl-2-aminoethylphosphonate (R02590, EC 2.7.7.15). Catalysed by choline-phosphate cytidylyltransferase: 137822059, 137824082, 137833006.

This pathway is Phosphonate and phosphinate metabolism - Phaseolus vulgaris (common bean).
KEGG pathway pvu00440
Class: Metabolism > Metabolism of other amino acids
